Flagellar assembly - Serratia surfactantfaciens
KEGG pathway ssur02040
Organism: Serratia surfactantfaciens (Prokaryotes > Bacteria > Enterobacteria > Serratia)
Projected from a reference pathway through KEGG orthologs, so not all of it need apply to this organism.
Class: Cellular Processes > Cell motility

[Genes]
ATE40_011300: flagellar hook-basal body complex protein FliE [K02408]
ATE40_011305: flagellar M-ring protein FliF [K02409]
ATE40_011310: flagellar motor switch protein FliG [K02410]
ATE40_011315: flagellar assembly protein FliH [K02411]
fliI (ATE40_011320): flagellum-specific ATP synthase FliI [K02412; EC 7.4.2.8]
fliJ (ATE40_011325): flagellar biosynthesis chaperone FliJ [K02413]
ATE40_011330: flagellar hook-length control protein [K02414]
fliL (ATE40_011335): flagellar basal body-associated protein FliL [K02415]
ATE40_011340: flagellar motor switch protein FliM [K02416]
ATE40_011345: flagellar motor switch protein FliN [K02417]
ATE40_011350: flagellar biosynthetic protein FliO [K02418]
ATE40_011355: flagellar biosynthetic protein FliP [K02419]
fliQ (ATE40_011360): flagellar export apparatus protein FliQ [K02420]
ATE40_011365: flagellar biosynthetic protein FliR [K02421]
ATE40_011460: flagellar protein flhE [K03516]
ATE40_011465: flagellar biosynthesis protein FlhA [K02400]
ATE40_011470: flagellar biosynthesis protein FlhB [K02401]
ATE40_011435: flagella basal body P-ring formation protein FlgA [K02386]
ATE40_011430: flagellar basal body rod protein FlgB [K02387]
ATE40_011425: flagellar basal body rod protein FlgC [K02388]
flgD (ATE40_011420): flagellar basal body rod modification protein [K02389]
ATE40_011415: flagellar hook protein FlgE [K02390]
flgF (ATE40_011410): flagellar biosynthesis protein FlgF [K02391]
ATE40_011405: flagellar basal-body rod protein FlgG [K02392]
ATE40_011400: flagellar basal body L-ring protein [K02393]
flgI (ATE40_011395): flagellar biosynthesis protein FlgA [K02394]
ATE40_011390: flagellar rod assembly protein/muramidase FlgJ [K02395]
ATE40_011385: flagellar hook-associated protein FlgK [K02396]
flgL (ATE40_011380): flagellar hook-filament junction protein FlgL [K02397]
ATE40_011265: flagellin [K02406]
ATE40_011270: flagellar filament capping protein FliD [K02407]
ATE40_011275: flagellar export chaperone FliS [K02422]
ATE40_011280: flagellar biosynthesis protein FliT [K02423]
ATE40_011530: flagellar motor stator protein MotA [K02556]
motB (ATE40_011525): flagellar motor protein MotB [K02557]
ATE40_011440: flagellar biosynthesis anti-sigma factor FlgM [K02398]
ATE40_011445: flagellar biosynthesis protein FlgN [K02399]
ATE40_011245: cystine transporter subunit [K02424]
ATE40_011255: flagellar regulatory protein FliZ [K02425]
ATE40_017835: RNA polymerase sigma factor RpoD [K03086]
ATE40_011540: flagellar transcriptional activator FlhD [K02403]
ATE40_011535: transcriptional regulator FlhC [K02402]
ATE40_018190: RNA polymerase factor sigma-54 [K03092]
ATE40_011260: RNA polymerase sigma factor FliA [K02405]

[Related pathways]
Bacterial chemotaxis; Bacterial secretion system
